Amino acids and related molecules in Amycolatopsis japonica MG417 CF17
Subsystem of EMBL GEMs Amycolatopsis japonica MG417 CF17, a genome-scale metabolic model of Amycolatopsis japonica MG417 CF17. It holds 13 reactions and 12 genes.
The model file names no subsystems; reactions are grouped by the subsystem or pathway that their identifiers have in BiGG, VMH, KEGG or MetaCyc, so a group may be only a fragment of its pathway.

1. Acetylornithine deacetylase (ACODA_1), EC 3.5.1.14, 3.5.1.16
   N2-Acetyl-L-ornithine + H2O -> Acetate + L Ornithine  (cytosol)
   Genes: AJAP_RS19300 [WP_038513687_1]

2. N6 acetyl LL 2 6 diaminoheptanedioate amidohydrolase (ADPDA)
   H2O + N6 Acetyl LL 2 6 diaminopimelate <-> LL-2,6-Diaminoheptanedioate + Acetate  (cytosol)
   Genes: AJAP_RS11205 [WP_038510403_1]

3. Ornithine carbamoyltransferase (OCBT_1), EC 2.1.3.3
   Carbamoyl phosphate + L Ornithine <-> L-Citrulline + H+ + Phosphate  (cytosol)
   Genes: AJAP_RS19045 [WP_051972510_1]

4. Ornithine transaminase (ORNTA_1), EC 2.6.1.13
   2-Oxoglutarate + L Ornithine -> L-Glutamate + L-Glutamate 5-semialdehyde  (cytosol)
   Genes: rocD [WP_037343845_1]

5. Acetyl L L diaminopimelate aminotransferase (APTA1i)
   L-Glutamate + N Acetyl L 2 amino 6 oxopimelate -> 2-Oxoglutarate + N6 Acetyl LL 2 6 diaminopimelate  (cytosol)
   Genes: AJAP_RS19190 [WP_083649734_1]

6. Tetrahydrodipicolinate acetyltransferase (APATi), EC 2.3.1.-, 2.3.1.89
   Acetyl-CoA + H2O + 2,3,4,5-Tetrahydrodipicolinate -> Coenzyme A + N Acetyl L 2 amino 6 oxopimelate  (cytosol)

7. Arginase (ARGN_1), EC 3.5.3.1
   L-Arginine + H2O -> Urea + L Ornithine  (cytosol)
   Genes: AJAP_RS30410 [WP_038524158_1]

8. D alanyl aminopeptidase (DAAOP), EC 3.4.13.22
   D-Alanyl-D-alanine + H2O -> 2 D-Alanine  (extracellular space)
   Genes: AJAP_RS19585 [WP_037337603_1]

9. Dihydroxy acid dehydratase  2 3 dihydroxy 3 methylpentanoate (DHAD3)
   (R)-2,3-Dihydroxy-3-methylpentanoate -> H2O + R 2 Oxo 3 methylpentanoate  (cytosol)
   Genes: araD [WP_038517717_1]

10. Isoleucine dehydrogenase (ILEDHr), EC 1.4.1.20, 1.4.1.9
   H2O + L-Isoleucine + Nicotinamide adenine dinucleotide <-> H+ + Nicotinamide adenine dinucleotide - reduced + Ammonium + R 2 Oxo 3 methylpentanoate  (cytosol)
   Genes: AJAP_RS30235 [WP_038517640_1]

11. Gamma glutamyltransferase (GGTAe2), EC 3.4.19, 3.4.19.13
   Reduced glutathione + H2O <-> Cys-Gly + L-Glutamate  (extracellular space)
   Genes: ggt [WP_038515580_1]

12. Imidazolonepropionase (IZPN_1), EC 3.5.2, 3.5.2.7
   H2O + 4-Imidazolone-5-propanoate -> N-Formimidoyl-L-glutamate  (cytosol)
   Genes: hutI [WP_038518726_1]

13. Tryptophanase  L cysteine (TRPAS1), EC 4.4.1.1, 4.4.1.28, 4.4.1.8
   L-Cysteine + H2O -> H+ + Hydrogen sulfide + Ammonium + Pyruvate  (cytosol)
   Genes: AJAP_RS06310 [WP_038508991_1]